L-threonine degradation via propanoate pathway in Buttiauxella agrestis ATCC 33320

Class: Amino-acid degradation. Proteins placed by automatic annotation (unreviewed entries).

Sub-pathway: propanoate from L-threonine
Step 4 of 4: propionate kinase (EC 2.7.2.15). Genes: tdcD (GBAG_3417, A0A085G351)
  propanoate + ATP = propanoyl phosphate + ADP [RHEA:23148]
